One subsystem of Path2Models BMID000000141184, a genome-scale metabolic model of Hyphomicrobium sp. (strain MC1): 1 reaction.
The model assigns no subsystems; reactions are grouped by the KEGG pathway of their KEGG reaction, so a group may be only a fragment of its pathway. Arrows are two-way because the pipeline did not curate directions.

1. Glycocholate amidohydrolase, EC 3.5.1.24
   glycocholate + H2O ⇌ glycine + cholate  (intracellular)

Subsystem: Primary bile acid biosynthesis